# RNA degradation - Leptosomus discolor (cuckoo roller)
KEGG pathway ldi03018
Organism: Leptosomus discolor (cuckoo roller) (Eukaryotes > Animals > Birds > other Telluraves)
The steps and any description are KEGG's general ones. This genome's genes are matched to them by orthology.
Class: Genetic Information Processing > Folding, sorting and degradation

## Interactions and regulation (reference wiring, genes placed by orthology)
- PAN2 binds PAN3.
- PABPC4/PABPC1/PABPC1L binds TOB1 group (TOB1, BTG4, TOB2, BTG1, BTG2).
- PABPC4/PABPC1/PABPC1L activates PAN3 by binding.
- PABPC4/PABPC1/PABPC1L activates CNOT8/CNOT7.

## Genes
- EXOSC1 (104347838): exosome complex component CSL4 [K07573]
- EXOSC2 (104349933): exosome complex component RRP4 [K03679]
- EXOSC3 (104341055): exosome complex component RRP40 [K03681]
- EXOSC8 (104352581): exosome complex component RRP43 [K12586]
- EXOSC7 (104350904): exosome complex component RRP42 [K12589]
- EXOSC4 (104348643): LOW QUALITY PROTEIN: exosome complex component RRP41 [K11600]
- EXOSC9 (104340040): exosome complex component RRP45 [K03678]
- DIS3 (104343739): exosome complex exonuclease RRP44 [K12585; EC 3.1.13.-]
- EXOSC10 (104346333): LOW QUALITY PROTEIN: exosome component 10 [K12591; EC 3.1.13.-]
- C1D (104345738): nuclear nucleic acid-binding protein C1D [K12592]
- MPHOSPH6 (104354559): M-phase phosphoprotein 6 [K12593]
- DIS3L (104351947): DIS3-like exonuclease 1 [K18681; EC 3.1.13.-]
- TENT4A (104346733): non-canonical poly(A) RNA polymerase PAPD7 [K03514; EC 2.7.7.19]
- TENT4B (104342381): non-canonical poly(A) RNA polymerase PAPD5 [K03514; EC 2.7.7.19]
- ZCCHC7 (104350605): zinc finger CCHC domain-containing protein 7 [K12597]
- SKIC3 (104347833): tetratricopeptide repeat protein 37 [K12600]
- SKIC8 (104341142): WD repeat-containing protein 61 [K12602]
- CNOT6L (104348077): CCR4-NOT transcription complex subunit 6-like isoform X1 [K12603; EC 3.1.13.4]
- CNOT6 (104348637): CCR4-NOT transcription complex subunit 6 isoform X1 [K12603; EC 3.1.13.4]
- CNOT1 (104347690): CCR4-NOT transcription complex subunit 1 [K12604]
- CNOT2 (104345835): CCR4-NOT transcription complex subunit 2 [K12605]
- CNOT4 (104348275): CCR4-NOT transcription complex subunit 4 isoform X1 [K10643; EC 2.3.2.27]
- CNOT8 (104346003): CCR4-NOT transcription complex subunit 8 isoform X1 [K12581]
- CNOT7 (104349054): CCR4-NOT transcription complex subunit 7 [K12581]
- CNOT9 (104354426): cell differentiation protein RCD1 homolog [K12606]
- 104339827: CCR4-NOT transcription complex subunit 10 [K12607]
- DHX36 (104339867): ATP-dependent RNA helicase DHX36 [K14442; EC 5.6.2.6]
- PNLDC1 (104344555): poly(A)-specific ribonuclease PARN-like domain-containing protein 1 [K01148; EC 3.1.13.4]
- PARN (104350176): poly(A)-specific ribonuclease PARN [K01148; EC 3.1.13.4]
- TOB1 (104342255): protein Tob1 [K14443]
- BTG4 (104348607): protein BTG4 [K14443]
- TOB2 (104343860): LOW QUALITY PROTEIN: protein Tob2 [K14443]
- BTG1 (104344354): protein BTG1 [K14443]
- BTG2 (104345372): protein BTG2-like [K14443]
- PABPC4 (104351598): polyadenylate-binding protein 4 [K13126]
- PABPC1 (104340000): polyadenylate-binding protein 1 [K13126]
- PABPC1L (104350342): embryonic polyadenylate-binding protein-like [K13126]
- PAN2 (104347446): PAB-dependent poly(A)-specific ribonuclease subunit PAN2 [K12571; EC 3.1.13.4]
- PAN3 (104350491): PAB-dependent poly(A)-specific ribonuclease subunit PAN3 isoform X1 [K12572]
- DCP1A (104342553): LOW QUALITY PROTEIN: mRNA-decapping enzyme 1A [K12610; EC 3.-.-.-]
- DCP1B (104347055): mRNA-decapping enzyme 1B [K12611; EC 3.-.-.-]
- DCP2 (104351189): m7GpppN-mRNA hydrolase [K12613; EC 3.6.1.62]
- DDX6 (104353209): probable ATP-dependent RNA helicase DDX6 [K12614; EC 5.6.2.7]
- EDC3 (104343507): enhancer of mRNA-decapping protein 3 [K12615]
- EDC4 (104347746): enhancer of mRNA-decapping protein 4 [K12616]
- XRN1 (104343894): 5'-3' exoribonuclease 1 [K12618; EC 3.1.13.-]
- XRN2 (104340610): 5'-3' exoribonuclease 2 [K12619; EC 3.1.13.-]
- LSM3 (104350923): U6 snRNA-associated Sm-like protein LSm3 [K12622]
- LSM4 (104347761): U6 snRNA-associated Sm-like protein LSm4 [K12623]
- LSM5 (104340400): U6 snRNA-associated Sm-like protein LSm5 [K12624]
- LSM6 (104353119): U6 snRNA-associated Sm-like protein LSm6 [K12625]
- LSM7 (104341736): U6 snRNA-associated Sm-like protein LSm7 [K12626]
- LSM8 (104342031): LSM8 homolog, U6 small nuclear RNA associated [K12627]
- ENO1 (104343351): alpha-enolase isoform X1 [K01689; EC 4.2.1.11]
- ENO2 (104353948): gamma-enolase isoform X1 [K01689; EC 4.2.1.11]
- PNPT1 (104345476): polyribonucleotide nucleotidyltransferase 1, mitochondrial [K00962; EC 2.7.7.8]
- PFKL (104345750): ATP-dependent 6-phosphofructokinase, liver type [K00850; EC 2.7.1.11]
- PFKP (104346550): LOW QUALITY PROTEIN: ATP-dependent 6-phosphofructokinase, platelet type-like [K00850; EC 2.7.1.11]
- HSPA9 (104343796): stress-70 protein, mitochondrial [K04043]
- HSPD1 (104354343): 60 kDa heat shock protein, mitochondrial [K04077; EC 5.6.1.7]
